Pathway: Pentose and glucuronate interconversions - Populus euphratica (Euphrates poplar)
KEGG pathway peu00040
Organism: Populus euphratica (Euphrates poplar) (Eukaryotes > Plants > Eudicots > Willow family)
Derived from the reference map by orthology, which does not show that the pathway is active here.
Class: Metabolism > Carbohydrate metabolism

## Pectin degradation (module M00081, complete in this genome)
(1) Pectin => Pectate. Pectin + n H2O <=> n Methanol + Pectate (R02362, EC 3.1.1.11). Catalysed by pectinesterase: 105136616, PMEPCRA (105108189), 105114007, 105120792, 105137792, 105136309, 105142098, 105110390, 105115933, 105120153, 105118162, 105120857, 105134254, 105134256, QRT1 (105135631), 105136370, 105141084, 105142148, 105115632, 105115668, 105115670, 105115671, 105115673, 105119471, 105114863, 105119784, 105125114, 105125118, 105120266, 105130831, 105131923, 105136130, 105136131, 105136132, 105140840, 105140847, 105142615, 105142616, 105113483, 105115699, 105115700, 105118816, 105126674, 105130168, 105132296, 105129539, 105129540, 105131628, 105136968, PME44 (105111408), 105112437, 105116843.
(2) Pectate => Digalacturonate. Pectate + H2O <=> Digalacturonate + Pectate (R02360, EC 3.2.1.15). Catalysed by polygalacturonase: 105131714, 105113307, 105108636, 105127175, 105131841, 105111560, 105111567, 105111568, 105111569, 105119446, 105119457, 105115972, 105115973, 105142267, 105118409, 105126316, 105136191, 105111036, 105111038, 105111040, 105111041, 105122777.
(3) Digalacturonate => D-Galacturonate. Digalacturonate + H2O <=> 2 D-Galacturonate (R07413, EC 3.2.1.67). Catalysed by galacturan 1,4-alpha-galacturonidase: 105108298, 105112653, 105107305, 105107307, 105107308, 105107309, 105131159, 105107336, 105107337, 105115391, 105115696, PGA4 (105119165), 105135882, 105110233, 105114277, 105114278, 105112448, 105112462, 105132352, 105140235.

## UDP-GlcA biosynthesis, myo-inositol => GlcA => UDP-GlcA (module M00994, complete in this genome)
(1) myo-Inositol => D-Glucuronate. myo-Inositol + Oxygen <=> D-Glucuronate + H2O (R01184, EC 1.13.99.1). Catalysed by inositol oxygenase: 105114144, 105123266, MIOX1 (105126235).
(2) D-Glucuronate <=> D-Glucuronate 1-phosphate. ATP + D-Glucuronate <=> ADP + D-Glucuronate 1-phosphate (R01476, EC 2.7.1.43). Catalysed by glucuronokinase: 105109945.
(3) D-Glucuronate 1-phosphate <=> UDP-glucuronate. UTP + D-Glucuronate 1-phosphate <=> Diphosphate + UDP-glucuronate (R01381, EC 2.7.7.64). Catalysed by UDP-sugar pyrophosphorylase: USP (105127743).

## Further reactions
- UDP-glucose <=> UDP-glucuronate. UDP-glucose + H2O + 2 NAD+ <=> UDP-glucuronate + 2 NADH + 2 H+ (R00286, EC 1.1.1.22). Catalysed by UDPglucose 6-dehydrogenase: 105133519, 105116487, 105121402, 105113943.
- D-Glucuronate <=> L-Gulonate. L-Gulonate + NADP+ <=> D-Glucuronate + NADPH + H+ (R01481, EC 1.1.1.2). Catalysed by alcohol dehydrogenase (NADP+): 105116690, 105116692, 105123673, 105115253, 105126230, 105112384, 105119262.
- Xylitol <=> D-Xylulose. Xylitol + NAD+ <=> D-Xylulose + NADH + H+ (R01896, EC 1.1.1.14). Catalysed by L-iditol 2-dehydrogenase: 105129614, 105129615.
- D-Xylulose <=> D-Xylulose 5-phosphate. ATP + D-Xylulose <=> ADP + D-Xylulose 5-phosphate (R01639, EC 2.7.1.17). Catalysed by xylulokinase: 105130644.
- D-Glucose 1-phosphate => UDP-glucose. UTP + D-Glucose 1-phosphate <=> Diphosphate + UDP-glucose (R00289, EC 2.7.7.64, 2.7.7.9). Catalysed by UTP--glucose-1-phosphate uridylyltransferase: 105135290, 105115738; UDP-sugar pyrophosphorylase: USP.
- D-Xylose <=> D-Xylulose (R01432, EC 5.3.1.5). Catalysed by xylose isomerase: 105121281.
- Pectate => D-Galacturonate. Pectate + H2O <=> D-Galacturonate + Pectate (R01982, EC 3.2.1.15, 3.2.1.67). Catalysed by polygalacturonase: 105131714, 105113307, 105108636, 105127175, 105131841, 105111560, 105111567, 105111568, 105111569, 105119446, 105119457, 105115972, 105115973, 105142267, 105118409, 105126316, 105136191, 105111036, 105111038, 105111040, 105111041, 105122777; galacturan 1,4-alpha-galacturonidase: 105108298, 105112653, 105107305, 105107307, 105107308, 105107309, 105131159, 105107336, 105107337, 105115391, 105115696, PGA4, 105135882, 105110233, 105114277, 105114278, 105112448, 105112462, 105132352, 105140235.
- Pectate => 4-(4-Deoxy-alpha-D-gluc-4-enuronosyl)-D-galacturonate. Pectate <=> 4-(4-Deoxy-alpha-D-gluc-4-enuronosyl)-D-galacturonate + Pectate (R02361, EC 4.2.2.2). Catalysed by pectate lyase: 105109238, 105111421, 105111830, 105115480, 105117746, 105130704, 105135572, 105141440, 105113028, 105119041, 105129296, 105136698, 105114484, 105122674, 105122976, 105126272, 105125814, 105113515, 105114575, 105115688, 105121731, 105118818, 105122400, 105125545, 105138060, 105142345, 105126703.
- D-Ribulose 5-phosphate <=> D-Xylulose 5-phosphate (R01529, EC 5.1.3.1). Catalysed by ribulose-phosphate 3-epimerase: 105110563, RPE (105141609).
- D-Ribulose <=> D-Ribulose 5-phosphate. ATP + D-Ribulose <=> ADP + D-Ribulose 5-phosphate (R01526, EC 2.7.1.47). Catalysed by D-ribulokinase: 105121290; D-ribulokinase: XK-1 (105141885).

## Modules complete in this genome
- Pectin degradation (M00081)
- UDP-GlcA biosynthesis, myo-inositol => GlcA => UDP-GlcA (M00994)
